MapMan bin: Protein biosynthesis > ribosome biogenesis
Species: Beta vulgaris subsp. vulgaris
Database: MapMan bin assignment (MapMan store resource 534)
Identifier: 17.1
Parent bin: Protein biosynthesis
Child terms with annotated genes: Protein biosynthesis > ribosome biogenesis > rRNA biosynthesis (38); Protein biosynthesis > ribosome biogenesis > large ribosomal subunit (LSU) (133); Protein biosynthesis > ribosome biogenesis > small ribosomal subunit (SSU) (99); Protein biosynthesis > ribosome biogenesis > ribosome assembly (1)

Protein biosynthesis > ribosome biogenesis > rRNA biosynthesis (38):
bv1_003590_hirn, bv1_003790_ourm, bv1_019930_tifw, bv2_043030_akno, bv3_048170_xyef, bv3_053660_mrxf, bv3_056190_iakn, bv4_072830_guzr, bv4_073870_dtwp, bv4_079150_hygz, bv4_082750_fzfx, bv5_100520_swse, bv5_110490_uyad, bv5_115880_agjk, bv5_119330_frar, bv5_121300_uhkr, bv5_121720_ojiy, bv5_122020_uahu, bv5_126540_resx, bv6_129590_rtgg, bv6_142930_ftoo, bv6_147780_sxrd, bv7_167860_tkru, bv7_169110_exsx, bv7_174020_ttaz,
bv7_177330_jhay, bv8_189680_kita, bv8_194640_twjq, bv8_198180_uzec, bv8_198280_otpe, bv9_203110_zafm, bv9_204350_zhrd, bv9_224080_cnxq, bv_003530_mngq, bv_012630_nojn, bv_021360_zurn, bv_023320_wdjk, bv_038270_yqsx

Protein biosynthesis > ribosome biogenesis > large ribosomal subunit (LSU) (133):
- bv1_001890_okfa
- bv1_002180_rrwi
- bv1_017410_jspe
- bv1_017600_kdfw
- bv1_021670_oyae
- bv2_024030_spiy
- bv2_024450_zaos
- bv2_027310_mgum
- bv2_028190_kwuc
- bv2_029730_qxep
- bv2_030690_pdfh
- bv2_031110_czxk
- bv2_031750_rqdc
- bv2_031760_uxrn
- bv2_035040_dhea
- bv2_036430_mapp
- bv2_037010_gifo
- bv2_037160_cgss
- bv2_037570_yomk
- bv2_038110_rgef
- bv2_039910_qhde
- bv2_039920_qgzi
- bv2_044840_uakw
- bv2_046470_wapo
- bv2_046660_tyzo
- bv2_047340_mmtk
- bv3_048310_gdqt
- bv3_048800_ozom
- bv3_050250_agfa
- bv3_050740_shgm
- bv3_053800_feee
- bv3_055180_fpgk
- bv3_057800_mynk
- bv3_060660_yxai
- bv3_062180_naqo
- bv3_065470_yjpa
- bv3_066800_cxeg
- bv3_067250_naxm
- bv3_067890_jsaf
- bv3_068840_uxcz
- bv3_069270_mfyr
- bv3_070530_otgr
- bv4_071860_jdco
- bv4_074810_mopu
- bv4_076000_uxhg
- bv4_076150_mycw
- bv4_079270_tmfk
- bv4_080540_miyg
- bv4_090860_okxj
- bv4_094890_psos
- bv4_097000_hmgm
- bv4_097010_rfch
- bv5_098470_utis
- bv5_099880_fzpw
- bv5_102980_uxei
- bv5_108050_akuw
- bv5_110390_amzh
- bv5_110570_mxpr
- bv5_114840_ncqg
- bv5_115370_ddwy
- bv5_118020_mmfg
- bv5_118030_hfyc
- bv5_119120_hewa
- bv6_128160_pdtd
- bv6_129490_uxnw
- bv6_133400_kmki
- bv6_138740_dgrr
- bv6_146010_aekg
- bv6_147580_ytwk
- bv6_148200_ctpc
- bv6_150970_jgnf
- bv6_153960_aaew
- bv7_157900_aeah
- bv7_157910_aooc
- bv7_159160_zgup
- bv7_159190_ustg
- bv7_159910_djhq
- bv7_161520_aaui
- bv7_162160_wscq
- bv7_163580_dihc
- bv7_164740_ztjd
- bv7_164980_ijhm
- bv7_164990_amhz
- bv7_166770_odtk
- bv7_166980_inkn
- bv7_167570_zcyz
- bv7_169480_uxot
- bv7_170240_hrnz
- bv7_171230_hrtq
- bv7_171440_mzax
- bv7_171800_gxyf
- bv7_171970_nchd
- bv7_172440_xykn
- bv7_174740_fszz
- bv7_176100_okef
- bv7_176110_dgyp
- bv7_176440_ndst
- bv7_180480_gezh
- bv8_183440_worc
- bv8_185620_yfhe
- bv8_189050_fhsm
- bv8_191530_yxnz
- bv8_192440_wzrq
- bv8_194650_ymjn
- bv8_196300_qtoy
- bv8_197410_mpdj
- bv8_198030_nykx
- bv8_199780_yqtz
- bv9_204620_erxt
- bv9_207930_xjzk
- bv9_209130_eics
- bv9_211490_ainc
- bv9_222690_dzdq
- bv9_223220_wyzu
- bv_000420_retr
- bv_000430_xmrj
- bv_000570_pmqw
- bv_001600_kqhf
- bv_002490_pmdf
- bv_006320_qjtt
- bv_006450_cyhp
- bv_008160_zmfy
- bv_009550_inta
- bv_011430_fxkz
- bv_011680_xzig
- bv_012510_pmfa
- bv_013080_kkaw
- bv_013930_mfgc
- bv_022150_rwpf
- bv_022280_hgre
- bv_036380_fzoi
- bv_036810_utum
- bv_042710_ohyn

Protein biosynthesis > ribosome biogenesis > small ribosomal subunit (SSU) (99):
bv1_004310_ouaa, bv1_006180_okio, bv1_008640_cmpp, bv1_008960_gomt, bv1_012050_drkx, bv1_012450_wyhf, bv1_012750_rkuz, bv1_013140_ccrs, bv1_014870_ezru, bv1_019050_yxkt, bv2_026940_xryn, bv2_028220_zzre, bv2_030000_exar, bv2_030910_gkrn, bv2_034010_izgx, bv2_036440_xjzx, bv2_036630_padq, bv2_037330_euyy, bv2_041090_mzen, bv2_042070_hjwr, bv2_042730_iwyh, bv2_046380_tadx, bv2_046420_aqcr, bv2_047170_onjj, bv3_050700_tnuc,
bv3_053340_yinn, bv3_055730_whjh, bv3_056890_jcdq, bv3_064990_xswg, bv3_068500_ymit, bv3_070690_pozj, bv4_072570_kaxr, bv4_077850_msdh, bv4_081140_iypf, bv4_083700_ycew, bv4_084160_hwqt, bv4_084190_nxgg, bv4_088630_nmow, bv4_089810_apcj, bv4_093530_tuje, bv4_097450_tnkp, bv5_099980_rgsd, bv5_100970_pwpp, bv5_103220_ecia, bv5_104110_jxey, bv5_111970_uggh, bv5_113800_ofqd, bv5_113920_xtag, bv5_119340_srca, bv5_119590_ommg,
bv5_119600_qaqk, bv5_120450_ggfc, bv5_120460_heoq, bv5_125230_yenz, bv5_126750_qdaj, bv6_128810_fjft, bv6_139750_hhup, bv6_141600_yqyc, bv6_143360_wcok, bv6_144180_imzi, bv6_154250_dhky, bv6_156440_zmxd, bv6_156470_fhht, bv7_157320_ifft, bv7_158470_uyfz, bv7_158750_cfxs, bv7_159150_iwuo, bv7_169180_qacg, bv7_169470_wxpk, bv7_174440_mfxw, bv7_175230_wsze, bv7_179240_iamf, bv7_179320_ogrd, bv8_190470_fhpe, bv8_192820_kcsn,
bv8_201700_sefu, bv9_203840_mafo, bv9_204940_assn, bv9_205570_xpky, bv9_205930_zwcx, bv9_209700_nmhj, bv9_214620_puxg, bv9_215620_jzqd, bv9_217190_yxhs, bv9_220060_jpzi, bv9_223120_swup, bv_001690_zgyt, bv_004290_qdmn, bv_004870_yskr, bv_005520_ekpg, bv_005730_gawt, bv_007550_ymqy, bv_010820_snrf, bv_012430_azjn, bv_020510_xgku, bv_025760_cdcu, bv_040180_okxh, bv_041300_epjz, bv_041310_zsfg

Protein biosynthesis > ribosome biogenesis > ribosome assembly (1):
bv2_042330_zfxn
